One subsystem of Gut microbiome atlas model msp_0701, a genome-scale metabolic model of unclassified Pseudoflavonifractor (metagenomic species pangenome msp_0701): 11 reactions.
The model file names no subsystems; reactions are grouped by the subsystem or pathway that their identifiers have in BiGG, VMH, KEGG or MetaCyc, so a group may be only a fragment of its pathway.

1. Acetyl-CoA:acetyl-CoA C-acetyltransferase, EC 2.3.1.16, 2.3.1.9
   CoA + Acetoacetyl-CoA -> 2 Acetyl-CoA  (cytosol)

2. Palmitoyl-CoA:oxygen 2-oxidoreductase, EC 1.3.3.6, 1.3.99.3, 1.3.99.13, 1.3.99.-
   FADH2 + (2E)-Hexadecenoyl-CoA -> FAD + Palmitoyl-CoA  (cytosol)

3. (S)-3-Hydroxybutanoyl-CoA hydro-lyase, EC 4.2.1.17
   (S)-3-Hydroxybutyryl-CoA <-> H2O + Crotonyl-CoA  (cytosol)

4. Butanoyl-CoA:oxygen 2-oxidoreductase, EC 1.3.3.6, 1.3.99.2, 1.3.99.3, 1.3.99.-
   Crotonyl-CoA + FADH2 -> FAD + Butyryl-CoA  (cytosol)

5. Octanoyl-CoA:oxygen 2-oxidoreductase, EC 1.3.3.6, 1.3.99.3, 1.3.99.13, 1.3.99.-
   FADH2 + (2E)-Octenoyl-CoA -> FAD + Octanoyl-CoA  (cytosol)

6. Lauroyl-CoA:(acceptor) 2,3-oxidoreductase, EC 1.3.3.6, 1.3.99.3, 1.3.99.13, 1.3.99.-
   FADH2 + (2E)-Dodecenoyl-CoA -> FAD + Lauroyl-CoA  (cytosol)

7. Tetradecanoyl-CoA:(acceptor) 2,3-oxidoreductase, EC 1.3.3.6, 1.3.99.3, 1.3.99.13, 1.3.99.-
   FADH2 + (2E)-Tetradecenoyl-CoA -> FAD + Myristoyl-CoA  (cytosol)

8. Hexanoyl-CoA:(acceptor) 2,3-oxidoreductase, EC 1.3.3.6, 1.3.99.2, 1.3.99.3, 1.3.99.13, 1.3.99.-
   FADH2 + (2E)-Hexenoyl-CoA -> FAD + Hexanoyl-CoA  (cytosol)

9. Decanoyl-CoA:(acceptor) 2,3-oxidoreductase, EC 1.3.3.6, 1.3.99.3, 1.3.99.13, 1.3.99.-
   FADH2 + (2E)-Decenoyl-CoA -> FAD + Decanoyl-CoA  (cytosol)

10. primary_alcohol:NAD+ oxidoreductase, EC 1.1.1.1, 1.1.1.71
   NADH + H+ + RCHO -> NAD + 1-Alcohol  (cytosol)

11. Rubredoxin:NAD+ oxidoreductase, EC 1.18.1.1, 1.18.1.4
   NAD + Reduced rubredoxin <-> NADH + H+ + Oxidized rubredoxin  (cytosol)

Subsystem: Fatty Acid Degradation